RNA biosynthesis > transcriptional regulation > transcription factor (bHLH)
Physcomitrium patens, MapMan bin assignment (PLAZA 5.0)

Identifier: 15.5.30
Parent bin: RNA biosynthesis > transcriptional regulation

Genes assigned to this bin (116):
LOC112291247 LOC112290701 LOC112277275 LOC112275291 LOC112277041 LOC112278948 LOC112281905 LOC112274231 LOC112284454 LOC112288533 LOC112286581 LOC112288149 Pp3c21_14110 LOC112278018 LOC112283295 LOC112274792 LOC112278046 LOC112294746 Pp3c15_4770 LOC112287800 LOC112295425 LOC112279290 LOC112286915 LOC112287226 LOC112272692
LOC112282123 LOC112291941 LOC112294434 LOC112275955 LOC141045560 LOC112293040 LOC112293242 LOC112292412 LOC112273578 LOC112288376 LOC112285597 LOC112283958 LOC112289354 Pp3c4_4040 LOC112292444 LOC112285477 Pp3c2_31440 LOC112289642 LOC112277294 Pp3c15_4760 LOC112274909 Pp3c13_2780 Pp3c6_3190 LOC112292639 LOC112294648
LOC112286999 LOC112293319 LOC112284781 LOC112289044 LOC112291683 Pp3c18_8490 LOC112288729 LOC112273966 LOC112285033 LOC112295652 LOC112290452 Pp3c11_23320 LOC112291080 LOC112279466 LOC112274807 LOC112288342 LOC112290704 LOC112282922 LOC112279736 LOC112282941 LOC112282243 LOC112286119 LOC112287918 LOC112273595 LOC112286495
LOC112275624 LOC112291043 LOC112294765 LOC112295017 LOC112274024 LOC112293805 LOC112281056 LOC112277272 LOC112291418 LOC112292197 LOC112281502 LOC112279920 LOC141045220 LOC112292923 Pp3c18_14850 LOC112290295 LOC112285030 LOC112291705 LOC112288996 LOC112279918 LOC112286930 LOC112274055 LOC112291935 LOC112293574 LOC112277727
LOC112288592 LOC112294606 LOC112281865 LOC112278750 LOC112282486 LOC112292988 LOC112295936 LOC112279654 LOC112280682 Pp3c27_400 LOC112284544 LOC112291530 LOC112275612 LOC112294142 LOC112280379 LOC112278297
